Heme O biosynthesis in Ktedonobacter racemifer DSM 44963

Class: Porphyrin-containing compound metabolism. Proteins placed by automatic annotation (unreviewed entries).

Sub-pathway: heme O from protoheme
Step 1 of 1: heme o synthase (EC 2.5.1.141). Genes: ctaB (Krac_8638, D6TNH6)
  heme b + (2E,6E)-farnesyl diphosphate + H2O = Fe(II)-heme o + diphosphate [RHEA:28070]
